L-tryptophan degradation via kynurenine pathway in Blastomyces silverae

Class: Amino-acid degradation. Proteins placed by automatic annotation (unreviewed entries).

Sub-pathway: L-kynurenine from L-tryptophan
Step 2 of 2: arylformamidase (EC 3.5.1.9). Genes: EMPG_12769 (A0A0H1BL94)
  N-formyl-L-kynurenine + H2O = L-kynurenine + formate + H(+) [RHEA:13009]
